Gaopeijia maritima DH-78

Carbohydrate-active enzymes of this genome, by CAZy family (locus or protein name [GenBank protein]).
Taxonomy ID: 3119007
Lineage: cellular organisms; Bacteria; Pseudomonadati; FCB group; Gemmatimonadota; Longimicrobiia; Gaopeijiales; Gaopeijiaceae; Gaopeijia
Glycoside Hydrolases (GH) in 14 proteins; GlycosylTransferases (GT) in 43 proteins; Carbohydrate Esterases (CE) in 1 proteins; Carbohydrate-Binding Modules (CBM) in 6 proteins

GH3
  V3331_11675 [WZE80142.1]
  V3331_00860 [WZE81576.1]
GH13
  V3331_15205 [WZE80815.1]
GH15
  V3331_03825 [WZE82150.1]
GH20
  V3331_06920 (fragment) [WZE83216.1]
GH23
  V3331_07410 [WZE82829.1]
  V3331_12930 (fragment) [WZE80372.1]
GH23+CBM50+CBM50
  V3331_02405 [WZE81873.1]
GH77
  V3331_15210 [WZE80816.1]
GH109
  V3331_13370 [WZE80460.1]
GH130
  V3331_14610 [WZE80698.1]
GH171
  V3331_00855 [WZE81575.1]
GHnc
  V3331_16820 [WZE81128.1]
GT2
  V3331_17580 [WZE81278.1]
  V3331_05470 [WZE82469.1]
  V3331_03785 [WZE82143.1]
  V3331_04645 [WZE82306.1]
  V3331_04640 [WZE82305.1]
  V3331_04635 [WZE82304.1]
  V3331_16935 [WZE81151.1]
  V3331_17390 [WZE81240.1]
  V3331_16920 [WZE81148.1]
  V3331_08860 [WZE83108.1]
  V3331_05490 [WZE82473.1]
  V3331_16575 [WZE81079.1]
GT4
  V3331_10415 [WZE79895.1]
  V3331_15590 [WZE80889.1]
  V3331_03780 [WZE82142.1]
  V3331_00030 [WZE81413.1]
  V3331_15495 [WZE80871.1]
  V3331_14615 [WZE80699.1]
  V3331_15605 [WZE80892.1]
  V3331_17365 [WZE83252.1]
  V3331_15540 [WZE80879.1]
  V3331_13390 [WZE80464.1]
  V3331_05475 [WZE82470.1]
  V3331_06490 [WZE82652.1]
  V3331_17565 [WZE81275.1]
GT5
  V3331_10950 [WZE80000.1]
GT9
  V3331_16585 [WZE81081.1]
  V3331_16595 [WZE81083.1]
  V3331_02505 (WaaF) [WZE81893.1]
GT19
  V3331_05800 (LpxB) [WZE83209.1]
GT20
  V3331_03815 [WZE82148.1]
GT28
  V3331_07890 [WZE82924.1]
GT30
  V3331_12135 [WZE80234.1]
GT35
  V3331_10925 (GlgP) [WZE79995.1]
GT51
  V3331_08520 [WZE83046.1]
  V3331_15975 [WZE80966.1]
  V3331_11825 [WZE80172.1]
GT105
  V3331_08855 [WZE83107.1]
  V3331_08850 [WZE83106.1]
GT117
  V3331_12755 [WZE80338.1]
GT119
  V3331_03400 (RodA) [WZE82069.1]
  V3331_07895 [WZE82925.1]
GTnc
  V3331_15560 [WZE80883.1]
CE11
  V3331_05820 [WZE82532.1]
CBM48
  V3331_15385 [WZE80849.1]
CBM48+GH13
  V3331_10945 (GlgB) [WZE79999.1]
CBM50
  V3331_13145 (LysM) [WZE80415.1]
  V3331_08880 [WZE83112.1]
CBMnc
  V3331_15380 [WZE83246.1]